MapMan bin: Protein biosynthesis > aminoacyl-tRNA synthetase activities > arginine-tRNA ligase
Species: Musa acuminata
Database: MapMan bin assignment (PLAZA 5.0)
Identifier: 17.2.2
Parent bin: Protein biosynthesis > aminoacyl-tRNA synthetase activities

Genes assigned to this bin (1):
- Ma06_g38090
